CD209 (DC-SIGN) signaling

Organism: Rattus norvegicus
Source: Reactome R-RNO-5621575

Inferred computationally, by protein orthology, from the curated human pathway; names of forms and residue numbers follow that pathway's proteins.

References, PMID: 18998127, 10721994, 11017109, 10721995, 20816209, 17462920, 18772280

Parent pathway: C-type lectin receptors (CLRs)

Steps, following the curated links (steps without a link are placed after those that make their inputs):

1. RAF1 binds p21 RAS:GTP
Inputs: RAF1 [cytosol] + p21 RAS:GTP [plasma membrane]
Outputs: p21 RAS:GTP:RAF1 [plasma membrane]
Where:
  p21 RAS:GTP = complex of GTP, mature p21 RAS
  mature p21 RAS = any of S-Farn-Me-PalmS KRAS4A (Kras), S-Farn-Me PalmS NRAS (Nras), S-Farn-Me-2xPalmS HRAS (Hras), S-Farn-Me KRAS4B (Kras)
  S-Farn-Me-PalmS KRAS4A (Kras): with S-farnesyl-L-cysteine methyl ester at 186, S-palmitoyl-L-cysteine at 180
  S-Farn-Me PalmS NRAS (Nras): with S-farnesyl-L-cysteine methyl ester at 186, S-palmitoyl-L-cysteine at 181
  S-Farn-Me-2xPalmS HRAS (Hras): with S-farnesyl-L-cysteine methyl ester at 186, S-palmitoyl-L-cysteine at 181, S-palmitoyl-L-cysteine at 184
  S-Farn-Me KRAS4B (Kras): with S-farnesyl-L-cysteine methyl ester at 185
  p21 RAS:GTP:RAF1 = complex of RAF1, p21 RAS:GTP
References, PMID: 15520807, 17462920, 7517401
Followed by: step 2

2. PAK phosphorylates p21 RAF1 on S338
Inputs: ATP [cytosol] + p21 RAS:GTP:RAF1 [plasma membrane]
Outputs: p21 RAS:GTP:p-S338-RAF1 [plasma membrane] + ADP [cytosol]
Catalyst: PAK1,2,3 [cytosol], protein serine/threonine kinase activity (EC 2.7.11.-)
Where:
  p21 RAS:GTP:p-S338-RAF1 = complex of p-S338-RAF1 (Raf1), p21 RAS:GTP
  p-S338-RAF1 (Raf1): with O-phospho-L-serine at 338
  PAK1,2,3 = any of PAK1, PAK2, PAK3
References, PMID: 20363321, 15520807, 17462920
Followed by: step 3

3. SFKs phosphorylates RAF1 on Y340,Y341
Inputs: 2 ATP [cytosol] + p21 RAS:GTP:p-S338-RAF1 [plasma membrane]
Outputs: p21 RAS:GTP:p-S338,Y340,Y341-RAF1 [plasma membrane] + 2 ADP [cytosol]
Catalyst: FYN, LYN [cytosol], protein tyrosine kinase activity (EC 2.7.10.2)
Where:
  p21 RAS:GTP:p-S338,Y340,Y341-RAF1 = complex of p21 RAS:GTP, p-S338,Y340,Y341-RAF1 (Raf1)
  p-S338,Y340,Y341-RAF1 (Raf1): with O-phospho-L-serine at 338, O4'-phospho-L-tyrosine at 340, O4'-phospho-L-tyrosine at 341
  FYN, LYN = any of Fyn, Lyn
References, PMID: 20363321, 16434485
Followed by: step 4

4. Protein kinase A (PKA) and RPS6KA5 (MSK1) phosphorylates p65 (RELA) subunit
Inputs: ATP + NFKB1(1-433):RELA
Outputs: NFKB1:p-S276-RELA + ADP
Takes place in: nucleoplasm
Catalyst: RPS6KA5(MSK1/SAPK1):PKA catalytic subunits, protein serine/threonine kinase activity (EC 2.7.11.-)
Where:
  NFKB1(1-433):RELA = complex of NFKB1(1-433), RELA
  NFKB1:p-S276-RELA = complex of NFKB1(1-433), phospho-Rela {O-phospho-L-serine at 276}
  RPS6KA5(MSK1/SAPK1):PKA catalytic subunits = any of PKA catalytic subunits, RPS6KA5
  PKA catalytic subunits = any of PRKACA, PRKACB
References, PMID: 19122653, 12628924, 16192349, 19197368, 18385332, 12881425, 20363321, 19521399, 17462920
Followed by: step 5, step 7

5. CBP and p300 binds NF-kB complex
Inputs: NFKB1:p-S276-RELA + CBP/p300
Outputs: NFKB1:p-S276-RELA:p300/CBP
Takes place in: nucleoplasm
Where:
  CBP/p300 = any of CREBBP, EP300
  NFKB1:p-S276-RELA:p300/CBP = complex of NFKB1:p-S276-RELA, CBP/p300
References, PMID: 12456660, 15313412, 9660950
Followed by: step 6

6. p300 acetylates RELA subunit
Inputs: 5 Ac-CoA + NFKB1:p-S276-RELA:p300/CBP
Outputs: NFKB1:p-S276,5AcK-RELA:p300/CBP + 5 CoA
Takes place in: nucleoplasm
Catalyst: NFKB1:p-S276-RELA:p300/CBP, acetyltransferase activity (active unit: CBP/p300) (EC 2.3.1)
Where:
  Ac-CoA = acetyl-CoA(4-)
  NFKB1:p-S276,5AcK-RELA:p300/CBP = complex of NFKB1:p-S276,5AcK-RELA, CBP/p300
  NFKB1:p-S276,5AcK-RELA = complex of NFKB1(1-433), phospho-Rela {O-phospho-L-serine at 276, N6-acetyl-L-lysine at 122, N6-acetyl-L-lysine at 123, N6-acetyl-L-lysine at 218, N6-acetyl-L-lysine at 221, N6-acetyl-L-lysine at 310}
  CoA = coenzyme A(4-)
References, PMID: 16135789, 12456660, 19521399

7. p-S276-RELA binds RELB
Inputs: phospho-Rela {O-phospho-L-serine at 276} + RELB
Outputs: p-S276-RELA:RELB
Takes place in: nucleoplasm
Where:
  p-S276-RELA:RELB = complex of phospho-Rela {O-phospho-L-serine at 276}, RELB
References, PMID: 19122653

8. CD209 binds ICAM2
Inputs: Cd209a + ICAM2
Outputs: CD209:ICAM2
Takes place in: plasma membrane
Where:
  CD209:ICAM2 = complex of Cd209a, ICAM2
References, PMID: 11017109

Participating genes (19): Cd209a, Crebbp, Ep300, Fyn, Hras, Icam2, Kras, Lyn, Nfkb1, Nras, Pak1, Pak2, Pak3, Prkaca, Prkacb, Raf1, Rela, Relb, Rps6ka5